Protein ubiquitination in Sorghum bicolor

Class: Protein modification. Proteins placed by automatic annotation (unreviewed entries).

Member: peptidylprolyl isomerase (EC 5.2.1.8). Genes: SORBI_3001G466700 (C5WTU1)
  [protein]-peptidylproline (omega=180) = [protein]-peptidylproline (omega=0) [RHEA:16237]
Other members. Genes: SORBI_3001G108900 (C5WM43), SORBI_3001G539500 (C5WMQ7), SORBI_3001G138300 (C5WPP0), SORBI_3001G281700 (C5WQL8), SORBI_3001G157100 (C5WR83), SORBI_3001G441100 (C5WRK6), SORBI_3001G448700 (C5WRS8), SORBI_3001G004901 (C5WRX3), SORBI_3001G007800 (C5WS04), SORBI_3001G168800 (C5WT48), SORBI_3001G305800 (C5WTD5), SORBI_3001G464000 (C5WTR8), SORBI_3001G039600 (C5WV61), SORBI_3001G333100 (C5WWH4), SORBI_3001G077200 (C5WZ94), SORBI_3001G368300 (C5WZQ0), SORBI_3001G239100 (C5X0J3), SORBI_3001G378400 (C5X0R0), SORBI_3002G233000 (C5X315), SORBI_3002G404300 (C5X4R3), SORBI_3002G413700 (C5X4Z4), SORBI_3002G416300 (C5X5J9), SORBI_3002G428800 (C5X6C6), SORBI_3002G136800 (C5X6K0), SORBI_3002G280200 (C5X6W1), SORBI_3002G145500 (C5X7E1), SORBI_3002G294900 (C5X7S4), SORBI_3002G020600 (C5X8N8), SORBI_3002G355200 (C5XCH6), SORBI_3002G204300 (C5XCW0), SORBI_3003G089500 (C5XE35), SORBI_3003G090400 (C5XE41), SORBI_3003G091700 (C5XE60), SORBI_3003G091800 (C5XE62), SORBI_3003G092000 (C5XE64), SORBI_3003G092400 (C5XE68), SORBI_3003G379800 (C5XEM0), SORBI_3003G391300 (C5XFF1), SORBI_3003G148000 (C5XIT4), SORBI_3003G002700 (C5XJI5), SORBI_3003G005100 (C5XJK7), SORBI_3003G008100 (C5XJN8), SORBI_3003G317000 (C5XLP7), SORBI_3003G047300 (C5XMT0), SORBI_3003G339400 (C5XNB7), SORBI_3003G344400 (C5XNZ7), SORBI_3003G072200 (C5XPZ8), SORBI_3003G367000 (C5XQM1), SORBI_3004G001400 (C5XRH0), SORBI_3004G146800 (C5XRR9), SORBI_3004G027000 (C5XTS0), SORBI_3004G169300 (C5XU24), SORBI_3004G169900 (C5XU29), SORBI_3004G171700 (C5XU52), SORBI_3004G187100 (C5XVL3), SORBI_3004G187400 (C5XVL7), SORBI_3004G187800 (C5XVM2), SORBI_3004G201300 (C5XWI8), SORBI_3004G358700 (C5XWT4), SORBI_3004G228100 (C5XYA1), SORBI_3004G103000 (C5XYM3), SORBI_3004G110300 (C5XZ32), SORBI_3004G245100 (C5XZ87), SORBI_3004G249100 (C5XZC1), SORBI_3004G251000 (C5XZD5), SORBI_3004G251100 (C5XZD6), SORBI_3004G253100 (C5XZP5), SORBI_3004G267300 (C5Y0B2), SORBI_3004G130900 (C5Y0I4), SORBI_3004G275400 (C5Y0R9), SORBI_3004G275800 (C5Y0S3), SORBI_3005G111100 (C5Y273), SORBI_3005G004400 (C5Y2Z7), SORBI_3005G184100 (C5Y6B6), SORBI_3005G226600 (C5Y8I3), SORBI_3005G226700 (C5Y8I4), SORBI_3005G227700 (C5Y8I7), SORBI_3006G120000 (C5YAQ3), SORBI_3006G127800 (C5YAY5), SORBI_3006G274933 (C5YB01), SORBI_3006G279200 (C5YB39), SORBI_3006G157500 (C5YCL1), SORBI_3006G042500 (C5YE63), SORBI_3006G192400 (C5YEK2), SORBI_3006G196400 (C5YEY9), SORBI_3006G197600 (C5YF02), SORBI_3006G232700 (C5YGR8), SORBI_3007G226500 (C5YJR1), SORBI_3007G139100 (C5YLA2), SORBI_3007G011400 (C5YLX0), SORBI_3007G014900 (C5YLZ4), SORBI_3008G004600 (C5YQ24), SORBI_3008G026600 (C5YR78), SORBI_3008G027600 (C5YR90), SORBI_3008G188700 (C5YT07), SORBI_3008G062900 (C5YT83), SORBI_3009G087800 (C5YV87), SORBI_3009G001200 (C5YXY0), SORBI_3009G002800 (C5YXZ6), SORBI_3009G168900 (C5YZE4), SORBI_3009G169100 (C5YZE6), SORBI_3009G045700 (C5Z051), SORBI_3009G047000 (C5Z065), SORBI_3009G047400 (C5Z068), SORBI_3009G047900 (C5Z074), SORBI_3009G203000 (C5Z1A3), SORBI_3010G000900 (C5Z221), SORBI_3010G274100 (C5Z2L2), SORBI_3010G018700 (C5Z386), SORBI_3010G043500 (C5Z4D5), SORBI_3010G050700 (C5Z4U0), SORBI_3010G174500 (C5Z542), SORBI_3010G066100 (C5Z5J0), SORBI_3010G231400 (C5Z855), SORBI_3010G243900 (C5Z8R1), SORBI_3010G247800 (C5Z8U7), 5 (Q84YF4), 3 (Q84YF6), SORBI_3007G029700 (Q8W0R6), SORBI_3010G030300 (A0A194YH15), SORBI_3010G102000 (A0A194YIA5), SORBI_3010G099000 (A0A194YIB2), SORBI_3010G113800 (A0A194YIH9), SORBI_3010G116300 (A0A194YIJ4), SORBI_3010G140500 (A0A194YJ63), SORBI_3004G093100 (A0A194YNK7), SORBI_3004G147600 (A0A194YQX4), SORBI_3004G289000 (A0A194YS83), SORBI_3009G047700 (A0A1B6P6H7), SORBI_3009G126300 (A0A1B6P8P3), SORBI_3009G153200 (A0A1B6P903), SORBI_3008G026800 (A0A1B6PAX7), SORBI_3008G044300 (A0A1B6PB84), SORBI_3008G089100 (A0A1B6PCE4), SORBI_3008G145300 (A0A1B6PDR9), SORBI_3007G052000 (A0A1B6PFW0), SORBI_3007G075900 (A0A1B6PG93), SORBI_3006G014900 (A0A1B6PJH9), SORBI_3006G075400 (A0A1B6PKP9), SORBI_3006G086700 (A0A1B6PL06), SORBI_3006G188800 (A0A1B6PMS9), SORBI_3006G264100 (A0A1B6PP34), SORBI_3005G227300 (A0A1B6PU61), SORBI_3005G227600 (A0A1B6PU66), SORBI_3003G089900 (A0A1B6Q250), SORBI_3003G090200 (A0A1B6Q260), SORBI_3003G091001 (A0A1B6Q261), SORBI_3003G090000 (A0A1B6Q262), SORBI_3003G092500 (A0A1B6Q267), SORBI_3003G091300 (A0A1B6Q269), SORBI_3003G090100 (A0A1B6Q277), SORBI_3003G092600 (A0A1B6Q280), SORBI_3003G092300 (A0A1B6Q2E3), SORBI_3003G292500 (A0A1B6Q603), SORBI_3003G307700 (A0A1B6Q6A0), SORBI_3003G339500 (A0A1B6Q6T7), SORBI_3003G343600 (A0A1B6Q6T9), SORBI_3002G098500 (A0A1B6QA93), SORBI_3002G101200 (A0A1B6QAA2), SORBI_3002G137000 (A0A1B6QB38), SORBI_3002G147600 (A0A1B6QBC2), SORBI_3002G188700 (A0A1B6QCA8), SORBI_3002G196800 (A0A1B6QCF5), SORBI_3002G290500 (A0A1B6QE09), SORBI_3002G330800 (A0A1B6QET1), SORBI_3002G358100 (A0A1B6QF93), SORBI_3001G076400 (A0A1B6QHS6), SORBI_3001G151800 (A0A1B6QJ24), SORBI_3001G154800 (A0A1B6QJ44), SORBI_3001G154700 (A0A1B6QJ45), SORBI_3001G226000 (A0A1B6QKE9), SORBI_3001G272900 (A0A1B6QLD1), SORBI_3001G306000 (A0A1B6QM19), SORBI_3001G373500 (A0A1B6QN88), SORBI_3001G463200 (A0A1B6QPR7), SORBI_3010G218900 (A0A1W0VU84), SORBI_3003G090800 (A0A1W0VWC6), SORBI_3003G089400 (A0A1W0VWE7), SORBI_3003G090900 (A0A1W0VWE8), SORBI_3003G147301 (A0A1W0VXF7), SORBI_3003G197600 (A0A1W0VY63), SORBI_3002G128500 (A0A1W0W3N6), SORBI_3002G192101 (A0A1W0W4Y7), SORBI_3002G381750 (A0A1W0W7C1), SORBI_3009G047500 (A0A1Z5R0W5), SORBI_3009G064600 (A0A1Z5R184), SORBI_3009G056600 (A0A1Z5R190), SORBI_3009G173300 (A0A1Z5R339), SORBI_3008G075900 (A0A1Z5R589), SORBI_3008G136200 (A0A1Z5R6H4), SORBI_3008G092600 (A0A1Z5R6K4), SORBI_3008G152400 (A0A1Z5R702), SORBI_3007G052201 (A0A1Z5R856), SORBI_3007G034600 (A0A1Z5R8T4), SORBI_3007G130100 (A0A1Z5R9M1), SORBI_3007G126300 (A0A1Z5RAM0), SORBI_3006G069050 (A0A1Z5RCM4), SORBI_3006G075801 (A0A1Z5RCT7), SORBI_3006G086400 (A0A1Z5RCY2), SORBI_3006G100200 (A0A1Z5RD43), SORBI_3005G015200 (A0A1Z5RG45), SORBI_3005G028600 (A0A1Z5RGH8), SORBI_3005G051050 (A0A1Z5RHD4), SORBI_3005G145300 (A0A1Z5RIQ1), SORBI_3005G227200 (A0A1Z5RK40), SORBI_3005G227400 (A0A1Z5RKW2), SORBI_3004G149466 (A0A1Z5RMZ7), SORBI_3004G231501 (A0A1Z5RNS6), SORBI_3004G169200 (A0A1Z5RNY7), SORBI_3004G288900 (A0A1Z5RPL2), SORBI_3004G304475 (A0A1Z5RQC7), SORBI_3004G350900 (A0A1Z5RQH4), SORBI_3004G348500 (A0A1Z5RQX8), SORBI_3001G019200 (A0A1Z5S4I4), SORBI_3001G096900 (A0A1Z5S5E0), SORBI_3001G306300 (A0A1Z5S8N2), SORBI_3001G334400 (A0A1Z5S8W2), SORBI_3001G340000 (A0A1Z5S9J7), SORBI_3001G358101 (A0A1Z5S9K8), SORBI_3001G404900 (A0A1Z5SA05), SORBI_3001G420500 (A0A1Z5SA52)
